Glycolate biosynthesis in Proteus mirabilis HI4320

Class: Organic acid metabolism. Proteins placed by automatic annotation (unreviewed entries).

Sub-pathway: glycolate from 2-phosphoglycolate
Step 1 of 1: phosphoglycolate phosphatase (EC 3.1.3.18). Genes: gph (PMI3031, B4F0B5)
  2-phosphoglycolate + H2O = glycolate + phosphate [RHEA:14369]
